One subsystem of AGORA2 Staphylococcus capitis SK14, a genome-scale metabolic model of Staphylococcus capitis SK14, version 2.01: 7 reactions and 21 genes.

reaction | equation | compartment | EC | gene rule | PMID
Histidase | L-histidine -> Ammonium + Urocanate | cytosol | 4.3.1.3 | WP_002434518.1 or STACA0001_RS05680 | -
Urocanase | H2O + Urocanate -> 4-Imidazolone-5-propanoate | cytosol | 4.2.1.49 | STACA0001_RS01410 or WP_002432204.1 | -
Imidazolonepropionase | 4-Imidazolone-5-propanoate + H2O -> N-Formimidoyl-L-glutamate + H+ | cytosol | 3.5.2.7 | (WP_002432478.1 or STACA0001_RS01415) or (WP_002435862.1 or STACA0001_RS09005) | -
formimidoylglutamase | N-Formimidoyl-L-glutamate + H2O + H+ -> Formamide + L-glutamate | cytosol | 3.5.3.8 | STACA0001_RS01400 or STACA0001_RS08325 | -
Imidazole Acetaldeyde Dehydrogenase | H2O + imidazole-4-acetaldehyde + NAD+ -> 2 H+ + imidazol-4-ylacetate + NADH | cytosol | 1.2.1.3 | WP_002435811.1 or WP_002435896.1 or WP_002434431.1 or WP_002432802.1 or STACA0001_RS05535 or WP_002432850.1 or STACA0001_RS09315 or STACA0001_RS08815 | -
iad[c] amidohydrolase | H2O + Indole-3-acetamide -> indole-3-acetate + Ammonium | cytosol | 3.5.1.4 | STACA0001_RS11805 or STACA0001_RS07370 | -
N-Formyl-L-aspartate amidohydrolase | H2O + N-Formyl-L-aspartate <-> L-aspartate + Formate | cytosol | - | STACA0001_RS09305 | -

Genes: STACA0001_RS01400, STACA0001_RS08325, WP_002434518.1, STACA0001_RS05680, WP_002435811.1, WP_002435896.1, WP_002434431.1, WP_002432802.1, STACA0001_RS05535, WP_002432850.1, STACA0001_RS09315, STACA0001_RS08815, STACA0001_RS11805, STACA0001_RS07370, WP_002432478.1, STACA0001_RS01415, WP_002435862.1, STACA0001_RS09005, STACA0001_RS09305, STACA0001_RS01410, WP_002432204.1

Subsystem: Histidine metabolism